A KEGG organism pathway
Organism: Sphingomonas qomolangmaensis (Prokaryotes > Bacteria > Alphaproteobacteria > Sphingomonas)
Derived from the reference map by orthology, which does not show that the pathway is active here.

Genes
* NMP03_11600: Ku protein [K10979]
* ligD (NMP03_11595): DNA ligase D [K01971; EC 6.5.1.1]

This pathway is Non-homologous end-joining - Sphingomonas qomolangmaensis.
KEGG pathway sqo03450
Class: Genetic Information Processing > Replication and repair
